# Teichoic acid biosynthesis - Candidatus Cardinium hertigii
KEGG pathway cher00552
Organism: Candidatus Cardinium hertigii (Prokaryotes > Bacteria > Bacteroidota > Cardinium)
The steps and any description are KEGG's general ones. This genome's genes are matched to them by orthology.
Class: Metabolism > Glycan biosynthesis and metabolism

Teichoic acids (TAs) are a class of cell surface glycopolymers found in the cell wall of Gram-positive bacteria. They are anionic polymers consisting of glycerol phosphate (GroP) or ribitol phosphate (RboP) repeat units linked by phosphodiester bonds. There are two types of teichoic acids: wall teichoic acid (WTA), which is attached to peptidoglycan by a disaccharide linkage unit, and lipoteichoic acid (LTA), which is attached to the plasma membrane by the Glc-DAG anchor. The repat units of both WTA and LTA may further be modified by glycosyl residues and/or D-alanine esters, generating structural variations.

Reactions
di-trans,poly-cis-Undecaprenyl diphosphate => di-trans,poly-cis-Undecaprenyl phosphate. di-trans,poly-cis-Undecaprenyl diphosphate + H2O <=> di-trans,poly-cis-Undecaprenyl phosphate + Orthophosphate (R05627, EC 3.6.1.27). Catalysed by undecaprenyl-diphosphatase: DK880_00758.
